Bacterial secretion system - Rickettsia philipii
KEGG pathway rph03070
Organism: Rickettsia philipii (Prokaryotes > Bacteria > Alphaproteobacteria > Rickettsia)
Derived from the reference map by orthology, which does not show that the pathway is active here.
Class: Environmental Information Processing > Membrane transport

[Genes]
RSA_01690: outer membrane protein tolC precursor [K12340]
secD (RSA_04955): preprotein translocase subunit SecD [K03072]
secF (RSA_00830): preprotein translocase subunit SecF [K03074]
secE (RSA_00950): preprotein translocase subunit SecE [K03073]
secG (RSA_00610): preprotein translocase subunit SecG [K03075]
secY (RSA_05485): preprotein translocase subunit SecY [K03076]
yajC (RSA_04950): preprotein translocase subunit YajC [K03210]
RSA_00425: membrane protein insertase [K03217]
RSA_04870: preprotein translocase subunit SecA [K03070; EC 7.4.2.8]
RSA_06620: signal recognition particle-docking protein FtsY [K03110]
RSA_00560: preprotein translocase subunit SecB [K03071]
RSA_01165: signal recognition particle protein [K03106; EC 3.6.5.4]
tatA (RSA_06415): twin arginine translocase protein A [K03116]
RSA_06685: Sec-independent protein translocase protein TatC [K03118]
RSA_00760: type IV secretion system protein VirB3 [K03198]
RSA_02130: VirB9 [K03204]
RSA_02150: channel protein [K03204]
RSA_00770: virB6a protein [K03201]
RSA_00775: virB6b protein [K03201]
RSA_00780: channel protein [K03201]
RSA_00785: channel protein [K03201]
RSA_00790: channel protein [K03201]
RSA_02135: channel protein [K03203]
RSA_02145: channel protein [K03203]
RSA_02155: channel protein [K03195]
RSA_06700: VirB4 ATPase [K03199; EC 7.4.2.8]
RSA_00765: type IV secretion system ATPase VirB4 [K03199; EC 7.4.2.8]
RSA_02160: type IV secretion system ATPase VirB11 [K03196; EC 7.4.2.8]
RSA_02165: type IV secretion system component VirD4 [K03205; EC 7.4.2.8]
